Organism: Mesotoga infera. Proteins placed by automatic annotation (unreviewed entries).

Sub-pathway: S-adenosyl-L-methionine from L-methionine
Step 1 of 1: methionine adenosyltransferase (EC 2.5.1.6). Genes: metK (MESINF_2325, A0A7Z7PQ44)
  L-methionine + ATP + H2O = S-adenosyl-L-methionine + phosphate + diphosphate [RHEA:21080]

Pathway: S-adenosyl-L-methionine biosynthesis (amino-acid biosynthesis) in Mesotoga infera.
